Organism: Brassica oleracea
Source: MapMan bin assignment (PLAZA 5.0)

Genes assigned to this bin (18):
BolC1t02236H, BolC2t07737H, BolC3t14520H, BolC3t15871H, BolC3t19631H, BolC4t23231H, BolC4t23233H, BolC4t24297H, BolC4t27708H, BolC5t30342H, BolC6t38884H, BolC7t44456H, BolC7t46002H, BolC8t48676H, BolC8t49475H, BolC9t53419H, BolC9t57442H, BolC9t57533H

MapMan bin: Protein homeostasis > ubiquitin-proteasome system > ubiquitin-fold protein conjugation > SUMO conjugation (sumoylation) > ubiquitin-fold protein (SUMO)
Identifier: 19.2.2.2.1
Parent bin: Protein homeostasis > ubiquitin-proteasome system > ubiquitin-fold protein conjugation > SUMO conjugation (sumoylation)
